Cell wall organisation > pectin > homogalacturonan > modification and degradation > pectin methylesterase
Trifolium pratense, MapMan bin assignment (PLAZA 5.0)

Identifier: 21.3.1.2.1
Parent bin: Cell wall organisation > pectin > homogalacturonan > modification and degradation

Genes assigned to this bin (83):
- TPR.G10172
- TPR.G10180
- TPR.G11330
- TPR.G12001
- TPR.G12525
- TPR.G12539
- TPR.G12588
- TPR.G12696
- TPR.G12714
- TPR.G14553
- TPR.G15338
- TPR.G1603
- TPR.G1624
- TPR.G1670
- TPR.G17060
- TPR.G17712
- TPR.G17718
- TPR.G17737
- TPR.G19085
- TPR.G19383
- TPR.G20011
- TPR.G20199
- TPR.G20294
- TPR.G21724
- TPR.G21781
- TPR.G21928
- TPR.G23458
- TPR.G23538
- TPR.G2422
- TPR.G2444
- TPR.G2481
- TPR.G2500
- TPR.G25011
- TPR.G25033
- TPR.G25561
- TPR.G25565
- TPR.G25880
- TPR.G26043
- TPR.G26195
- TPR.G26551
- TPR.G26820
- TPR.G26849
- TPR.G27245
- TPR.G27386
- TPR.G27388
- TPR.G28710
- TPR.G3031
- TPR.G30497
- TPR.G3064
- TPR.G30658
- TPR.G30743
- TPR.G31002
- TPR.G31677
- TPR.G31748
- TPR.G31782
- TPR.G3200
- TPR.G32680
- TPR.G33931
- TPR.G33961
- TPR.G33965
- TPR.G34003
- TPR.G34011
- TPR.G34651
- TPR.G35098
- TPR.G35365
- TPR.G3684
- TPR.G37326
- TPR.G40580
- TPR.G5117
- TPR.G6499
- TPR.G6810
- TPR.G7588
- TPR.G7591
- TPR.G7596
- TPR.G777
- TPR.G7957
- TPR.G8586
- TPR.G8720
- TPR.G8723
- TPR.G9600
- TPR.G9629
- TPR.G9634
- TPR.G9649
